N(7)-methylguanine-tRNA biosynthesis in Peterkaempfera bronchialis

Class: tRNA modification. Proteins placed by automatic annotation (unreviewed entries).

Member: tRNA (guanine(46)-N(7))-methyltransferase (EC 2.1.1.33). Genes: trmB (C7M71_013740, A0A345SX84)
  guanosine(46) in tRNA + S-adenosyl-L-methionine = N(7)-methylguanosine(46) in tRNA + S-adenosyl-L-homocysteine [RHEA:42708]
